Organism: Hyperthermus butylicus DSM 5456, genome GCF_000015145.1 (Crenarchaeota); 15 of 21 orthologous groups of one pathway present.

- RpsB, Ribosomal protein S2 (COG0052): HBUT_RS02780 (WP_011821713.1, 216 aa)
- RpsC, Ribosomal protein S3 (COG0092): HBUT_RS06835 (WP_011822454.1, 247 aa)
- RpsD, Ribosomal protein S4 or related protein (COG0522): HBUT_RS02745 (WP_011821706.1, 176 aa)
- RpsE, Ribosomal protein S5 (COG0098): HBUT_RS06905 (WP_011822468.1, 213 aa)
- RpsG, Ribosomal protein S7 (COG0049): HBUT_RS08270 (WP_011822719.1, 202 aa)
- RpsH, Ribosomal protein S8 (COG0096): HBUT_RS06880 (WP_011822463.1, 133 aa)
- RpsI, Ribosomal protein S9 (COG0103): HBUT_RS02770 (WP_048061714.1, 139 aa)
- RpsJ, Ribosomal protein S10 (COG0051): HBUT_RS08280 (WP_011822721.1, 102 aa)
- RpsK, Ribosomal protein S11 (COG0100): HBUT_RS02750 (WP_011821707.1, 133 aa)
- RpsL, Ribosomal protein S12 (COG0048): HBUT_RS08260 (WP_011822717.1, 147 aa)
- RpsM, Ribosomal protein S13 (COG0099): HBUT_RS02740 (WP_011821705.1, 151 aa)
- RpsN, Ribosomal protein S14 (COG0199): HBUT_RS06875 (WP_048061539.1, 54 aa)
- RpsO, Ribosomal protein S15P/S13E (COG0184): HBUT_RS02245 (WP_011821615.1, 161 aa)
- RpsQ, Ribosomal protein S17 (COG0186): HBUT_RS06850 (WP_011822457.1, 116 aa)
- RpsS, Ribosomal protein S19 (COG0185): HBUT_RS06775 (WP_048061854.1, 144 aa)
Not found in this genome: RpsA (COG0539), RpsF (COG0360), RpsP (COG0228), RpsR (COG0238), RpsT (COG0268), RpsU (COG0828)

Pathway or system: Ribosome 30S subunit.
